A KEGG organism pathway
Organism: Streptomyces tirandamycinicus (Prokaryotes > Bacteria > Actinomycetota > Streptomyces)
Projected from a reference pathway through KEGG orthologs, so not all of it need apply to this organism.

Reactions
* 5-Carboxy-2-pentenoyl-CoA => (3S)-3-Hydroxyadipyl-CoA. 5-Carboxy-2-pentenoyl-CoA + H2O <=> (3S)-3-Hydroxyadipyl-CoA (R06942, EC 4.2.1.17). Catalysed by enoyl-CoA hydratase: DDW44_21415; 3-hydroxyacyl-CoA dehydrogenase / enoyl-CoA hydratase / 3-hydroxybutyryl-CoA epimerase: DDW44_27080.
* (3S)-3-Hydroxyadipyl-CoA => 3-Oxoadipyl-CoA. (3S)-3-Hydroxyadipyl-CoA + NAD+ <=> 3-Oxoadipyl-CoA + NADH + H+ (R06941, EC 1.1.1.35). Catalysed by 3-hydroxyacyl-CoA dehydrogenase / enoyl-CoA hydratase / 3-hydroxybutyryl-CoA epimerase: DDW44_27080.

The pathway described above: Caprolactam degradation - Streptomyces tirandamycinicus
KEGG pathway stir00930
Class: Metabolism > Xenobiotics biodegradation and metabolism
